Pathway: RNA degradation - Nannospalax galili (Upper Galilee mountains blind mole rat)
KEGG pathway ngi03018
Organism: Nannospalax galili (Upper Galilee mountains blind mole rat) (Eukaryotes > Animals > Mammals > Rodents)
The steps and any description are KEGG's general ones. This genome's genes are matched to them by orthology.
Class: Genetic Information Processing > Folding, sorting and degradation

[Interactions and regulation (reference wiring, genes placed by orthology)]
  Pan2 binds Pan3.
  Pabpc1 group (Pabpc1, Pabpc4, Pabpc4l, Pabpc1l, Pabpc5, 103728416 [PABPC]) binds Btg1 group (Btg1, Btg2, Btg4, Tob1, Btg3, Tob2).
  Pabpc1 group activates Pan3 by binding.
  Pabpc1 group activates Cnot8/Cnot7.

[Genes]
  Pfkl (103729352): phosphofructokinase, liver type [K00850; EC 2.7.1.11]
  Pfkp (103736246): phosphofructokinase, platelet [K00850; EC 2.7.1.11]
  Pfkm (103740624): phosphofructokinase, muscle [K00850; EC 2.7.1.11]
  108489982: ATP-dependent 6-phosphofructokinase, platelet type [K00850; EC 2.7.1.11]
  Pnpt1 (103725700): polyribonucleotide nucleotidyltransferase 1 [K00962; EC 2.7.7.8]
  Parn (103731559): poly(A)-specific ribonuclease [K01148; EC 3.1.13.4]
  Pnldc1 (103734800): PARN like, ribonuclease domain containing 1 [K01148; EC 3.1.13.4]
  Eno2 (103727495): enolase 2 [K01689; EC 4.2.1.11]
  Eno1 (103732255): alpha-enolase [K01689; EC 4.2.1.11]
  Eno3 (103752200): enolase 3 [K01689; EC 4.2.1.11]
  Tent4b (103730118): poly(A) RNA polymerase D5, non-canonical [K03514; EC 2.7.7.19]
  Tent4a (103735349): poly(A) RNA polymerase D7, non-canonical [K03514; EC 2.7.7.19]
  Exosc9 (103746958): exosome component 9 [K03678]
  Exosc2 (103727733): exosome component 2 [K03679]
  Exosc3 (103745712): exosome component 3 [K03681]
  Hspa9 (103735173): heat shock protein family A (Hsp70) member 9 [K04043]
  Hspd1 (103746173): heat shock protein family D (Hsp60) member 1 [K04077; EC 5.6.1.7]
  Exosc1 (103733202): exosome component 1 [K07573]
  Cnot4 (103726070): CCR4-NOT transcription complex subunit 4 [K10643; EC 2.3.2.27]
  Exosc4 (103735267): exosome component 4 [K11600]
  Pan2 (103746518): PAN2 poly(A) specific ribonuclease subunit [K12571; EC 3.1.13.4]
  Pan3 (103727234): PAN3 poly(A) specific ribonuclease subunit [K12572]
  Cnot3 (103729677): CCR4-NOT transcription complex subunit 3 [K12580]
  Cnot8 (103741518): CCR4-NOT transcription complex subunit 8 [K12581]
  Cnot7 (103743278): CCR4-NOT transcription complex subunit 7 [K12581]
  Dcps (103735398): decapping enzyme, scavenger [K12584; EC 3.6.1.59]
  Dis3 (103751177): DIS3 homolog, exosome endoribonuclease and 3'-5' exoribonuclease [K12585; EC 3.1.13.-]
  Exosc8 (103745211): exosome component 8 [K12586]
  Exosc6 (103725681): exosome component 6 [K12587]
  Exosc7 (103747168): exosome component 7 [K12589]
  Exosc5 (103751517): exosome component 5 [K12590]
  Exosc10 (103732911): exosome component 10 [K12591; EC 3.1.13.-]
  C1d (103734746): C1D nuclear receptor corepressor [K12592]
  Mphosph6 (103750009): M-phase phosphoprotein 6 [K12593]
  Zcchc7 (103745722): zinc finger CCHC-type containing 7 [K12597]
  Mtrex (103739917): Ski2 like RNA helicase 2 [K12598; EC 5.6.2.6]
  Skic2 (103724417): Ski2 like RNA helicase [K12599; EC 5.6.2.6]
  Skic3 (103729892): tetratricopeptide repeat domain 37 [K12600]
  Skic8 (103726024): WD repeat domain 61 [K12602]
  Cnot6l (103742612): CCR4-NOT transcription complex subunit 6 like [K12603; EC 3.1.13.4]
  Cnot6 (103749363): CCR4-NOT transcription complex subunit 6 [K12603; EC 3.1.13.4]
  Cnot1 (103735116): CCR4-NOT transcription complex subunit 1 [K12604]
  Cnot2 (103731659): CCR4-NOT transcription complex subunit 2 [K12605]
  Cnot9 (103727719): CCR4-NOT transcription complex subunit 9 [K12606]
  Cnot10 (103749115): CCR4-NOT transcription complex subunit 10 [K12607]
  Dcp1a (103749024): decapping mRNA 1A [K12610; EC 3.-.-.-]
  Dcp1b (103739377): decapping mRNA 1B [K12611; EC 3.-.-.-]
  Dcp2 (103727404): decapping mRNA 2 [K12613; EC 3.6.1.62]
  Ddx6 (103727875): DEAD-box helicase 6 [K12614; EC 5.6.2.7]
  Edc3 (103736872): enhancer of mRNA decapping 3 [K12615]
  Edc4 (103738881): enhancer of mRNA decapping 4 [K12616]
  Patl1 (103741254): PAT1 homolog 1, processing body mRNA decay factor [K12617]
  Xrn1 (103752522): 5'-3' exoribonuclease 1 [K12618; EC 3.1.13.-]
  Xrn2 (103740603): 5'-3' exoribonuclease 2 [K12619; EC 3.1.13.-]
  Lsm1 (103745764): LSM1 homolog, mRNA degradation associated [K12620]
  Lsm2 (103724427): LSM2 homolog, U6 small nuclear RNA and mRNA degradation associated [K12621]
  Lsm3 (103751469): LSM3 homolog, U6 small nuclear RNA and mRNA degradation associated [K12622]
  Lsm4 (103726873): LSM4 homolog, U6 small nuclear RNA and mRNA degradation associated [K12623]
  Lsm5 (103729460): LSM5 homolog, U6 small nuclear RNA and mRNA degradation associated [K12624]
  Lsm6 (103729401): LSM6 homolog, U6 small nuclear RNA and mRNA degradation associated [K12625]
  Lsm7 (103737293): LSM7 homolog, U6 small nuclear RNA and mRNA degradation associated [K12626]
  Lsm8 (103737332): LSM8 homolog, U6 small nuclear RNA associated [K12627]
  103728416: polyadenylate-binding protein 1-like 2 [K13126]
  Pabpc1 (103732835): poly(A) binding protein cytoplasmic 1 [K13126]
  Pabpc4 (103736696): poly(A) binding protein cytoplasmic 4 [K13126]
  Pabpc4l (103738008): poly(A) binding protein cytoplasmic 4 like [K13126]
  Pabpc1l (103748400): poly(A) binding protein cytoplasmic 1 like [K13126]
  Pabpc5 (103749598): poly(A) binding protein cytoplasmic 5 [K13126]
  Dhx36 (103740080): DEAH-box helicase 36 [K14442; EC 5.6.2.6]
  Btg1 (103726365): BTG anti-proliferation factor 1 [K14443]
  Btg2 (103731861): BTG anti-proliferation factor 2 [K14443]
  Btg4 (103733911): BTG anti-proliferation factor 4 [K14443]
  Tob1 (103738401): transducer of ERBB2, 1 [K14443]
  Btg3 (103743175): BTG anti-proliferation factor 3 [K14443]
  Tob2 (103743480): transducer of ERBB2, 2 [K14443]
  103727278: U8 snoRNA-decapping enzyme [K16855; EC 3.6.1.62, 3.6.1.64]
  103727286: U8 snoRNA-decapping enzyme-like [K16855; EC 3.6.1.62, 3.6.1.64]
  Dis3l (103736798): DIS3 like exosome 3'-5' exoribonuclease [K18681; EC 3.1.13.-]
